Carbohydrates and related molecules in Brachyspira alvinipulli ATCC 51933
Subsystem of EMBL GEMs Brachyspira alvinipulli ATCC 51933, a genome-scale metabolic model of Brachyspira alvinipulli ATCC 51933. It holds 6 reactions and 2 genes.
The model file names no subsystems; reactions are grouped by the subsystem or pathway that their identifiers have in BiGG, VMH, KEGG or MetaCyc, so a group may be only a fragment of its pathway.

1. Arabinose reductase (ARABRr), EC 1.1.1.2, 1.1.1.21
   L-Arabinose + H+ + NADPH <-> NADP+ + L Arabinitol  (cytosol)
   Genes: WP_038374935.1

2. Beta glucosidase  cellobiose (BG_CELLB), EC 3.2.1.21, 3.2.1.74
   H2O + Cellobiose -> 2 D-Glucose  (extracellular space)
   Genes: WP_028328808.1

3. Beta glucosidase  methyl alpha D glucoside (BG_MADG), EC 3.2.1.21
   H2O + Alpha Methyl D glucoside -> D-Glucose + Methanol  (extracellular space)
   Genes: WP_028328808.1

4. Beta glucosidase (BG_MBDG), EC 3.2.1.21
   H2O + Beta Methylglucoside -> D-Glucose + Methanol  (extracellular space)
   Genes: WP_028328808.1

5. Inositol catabolic reactions  lumped (INSCR)
   ATP + 2-Inosose -> ADP + Dihydroxyacetone phosphate + 2 H+ + Malonate semialdehyde  (cytosol)

6. Methyl cis aconitase (MCA)
   2-Methylcitrate <-> Methylisocitrate  (cytosol)